A KEGG organism pathway
Organism: Tenebrio molitor (yellow mealworm) (Eukaryotes > Animals > Insects > Coleoptera)
The steps and any description are KEGG's general ones. This genome's genes are matched to them by orthology.
Only part of this genome's gene assignments is listed here.

## Reactions
  Chloral hydrate => Trichloroacetate. Chloral hydrate + NAD+ <=> Trichloroacetate + NADH + H+ (R07104, EC 1.2.1.5). Catalysed by aldehyde dehydrogenase (NAD(P)+): 138138885.
  Chloral hydrate => Trichloroethanol. Chloral hydrate + NADH + H+ <=> Trichloroethanol + NAD+ + H2O (R07105, EC 1.1.1.1). Catalysed by S-(hydroxymethyl)glutathione dehydrogenase / alcohol dehydrogenase: Fdh (138134682).
  Trichloroethanol <=> Trichloroethanol glucuronide. Trichloroethanol + UDP-glucuronate <=> Trichloroethanol glucuronide + UDP (R07106, EC 2.4.1.17). Catalysed by glucuronosyltransferase: 138126027, 138130291, 138136672.
  Links 4-(Methylnitrosamino)-1-(3-pyridyl)-1-butanol and 4-(Methylnitrosamino)-1-(3-pyridyl)-1-butanol glucuronide. 4-(Methylnitrosamino)-1-(3-pyridyl)-1-butanol + UDP-glucuronate <=> 4-(Methylnitrosamino)-1-(3-pyridyl)-1-butanol glucuronide + UDP (R09426, EC 2.4.1.17). Catalysed by glucuronosyltransferase: 138126027, 138130291, 138136672.
  Links 4-(Methylnitrosamino)-1-(3-pyridyl)-1-butanol and NNAL-N-glucuronide. 4-(Methylnitrosamino)-1-(3-pyridyl)-1-butanol + UDP-glucuronate <=> NNAL-N-glucuronide + UDP (R09427, EC 2.4.1.17). Catalysed by glucuronosyltransferase: 138126027, 138130291, 138136672.

Name of this pathway: Metabolism of xenobiotics by cytochrome P450 - Tenebrio molitor (yellow mealworm)
KEGG pathway tmol00980
Class: Metabolism > Xenobiotics biodegradation and metabolism
